Organism: Calidithermus terrae. Proteins placed by automatic annotation (unreviewed entries).

Sub-pathway: protein N(6)-(lipoyl)lysine from octanoyl-[acyl-carrier-protein]
Step 1 of 2: lipoyl(octanoyl) transferase (EC 2.3.1.181). Genes: lipB (Mterra_00763, A0A399F3V8)
  octanoyl-[ACP] + L-lysyl-[protein] = N(6)-octanoyl-L-lysyl-[protein] + holo-[ACP] + H(+) [RHEA:17665]
Step 2 of 2: lipoyl synthase (EC 2.8.1.8). Genes: lipA (Mterra_00764, A0A399F0I7)
  [[Fe-S] cluster scaffold protein carrying a second [4Fe-4S](2+) cluster] + N(6)-octanoyl-L-lysyl-[protein] + 2 oxidized [2Fe-2S]-[ferredoxin] + 2 S-adenosyl-L-methionine + 4 H(+) = [[Fe-S] cluster scaffold protein] + N(6)-[(R)-dihydrolipoyl]-L-lysyl-[protein] + 4 Fe(3+) + 2 hydrogen sulfide + 2 5'-deoxyadenosine + 2 L-methionine + 2 reduced [2Fe-2S]-[ferredoxin] [RHEA:16585]

Pathway: protein lipoylation via endogenous pathway (protein modification) in Calidithermus terrae.
